Pathway: Phenylalanine metabolism - Stenotrophomonas aracearum
KEGG pathway sarc00360
Organism: Stenotrophomonas aracearum (Prokaryotes > Bacteria > other Gammaproteobacteria > Stenotrophomonas)
Derived from the reference map by orthology, which does not show that the pathway is active here.
Only part of this genome's gene assignments is listed here.
Class: Metabolism > Amino acid metabolism

[Reactions]
  L-Phenylalanine => 2-Phenylacetamide. L-Phenylalanine + Oxygen <=> 2-Phenylacetamide + CO2 (R00698, EC 1.11.1.21). Catalysed by catalase-peroxidase: katG (PDM28_06020).
  L-Phenylalanine => L-Tyrosine. Tetrahydrobiopterin + L-Phenylalanine + Oxygen <=> Dihydrobiopterin + L-Tyrosine + H2O (R01795, EC 1.14.16.1). Catalysed by phenylalanine-4-hydroxylase: phhA (PDM28_00525).
